7,8-dihydroneopterin triphosphate biosynthesis in Capronia coronata CBS 617.96

Class: Cofactor biosynthesis. Proteins placed by automatic annotation (unreviewed entries).

Other members. Genes: A1O1_02387 (W9ZHN8)
